Thiazole Biosynthesis I (SMP0470797)

Organism: Alloprevotella tannerae ATCC 51259
Category: Metabolite Pathway / Metabolic
Propagated by homology from SMP0002055

Summary
This pathway demonstrate the biosynthesis of thiazole moiety in E.coli K-12 strain and Salmonella enterica serovar Typhimurium. L-Tyrosine is generated from tyrosine biosynthesis. With S-Adenosylmethionine and NADPH, L-Tyrosine can be catalyzed into four different small molecules: 4-methylcatechol, dehydroglycine, 5'-deoxyadenosine and L-methionine as well as NADP by dehydroglycine synthase (encoded by thiH gene). Meanwhile, 1-deoxyxylulose-5-phosphate synthase (encoded by dxs gene) catalyzes pyruvic acid and D-Glyceraldehyde 3-phosphate into 1-Deoxy-D-xylulose 5-phosphate. The final reaction of the pathway is facilitated by thiazole synthase (encoded by thiG and thiH), which require a thiocarboxy-[ThiS-Protein], 1-deoxy-D-xylulose 5-phosphate and 2-iminoacetate to form 2-((2R,5Z)-2-Carboxy-4-methylthiazol-5(2H)-ylidene)ethyl phosphate for Thiamin Diphosphate Biosynthesis, as well as a ThiS sulfur-carrier protein and water.

Genes in the diagram
GCWU000325_02375, dxs

Compounds and other labels in the diagram
1-Deoxy-D-xylulose 5-phosphate; 2-((2R,5Z)-2-Carboxy-4-methylthiazol-5(2H)-ylidene)ethyl phosphate; 4-Methylcatechol; 5'-Deoxyadenosine; a thiocarboxy-[ThiS-Protein]; a ThiS sulfur-carrier protein; Carbon dioxide; D-Glyceraldehyde 3-phosphate; Dehydroglycine; Hydrogen Ion; L-Methionine; L-Tyrosine; NADP; NADPH; Pyruvic acid; S-Adenosylmethionine; Thiamine pyrophosphate; Water